RNA processing > mRNA silencing > transacting siRNA pathway > regulatory protein (CLSY3/4)
Oryza alta, MapMan bin assignment (PLAZA 5.0)

Identifier: 16.9.1.2
Parent bin: RNA processing > mRNA silencing > transacting siRNA pathway

Genes assigned to this bin (4):
- GWHGAZTO019806
- GWHGAZTO034653
- GWHGAZTO071469
- GWHGAZTO083559
